A KEGG organism pathway
Organism: Streptomyces akebiae (Prokaryotes > Bacteria > Actinomycetota > Streptomyces)
Derived from the reference map by orthology, which does not show that the pathway is active here.

## Reaction sequence 1
Step 1: L-Glutamate => 4-Aminobutanoate. L-Glutamate <=> 4-Aminobutanoate + CO2 (R00261, EC 4.1.1.15). Catalysed by glutamate decarboxylase: K1J60_18820.
Step 2: 4-Aminobutanoate <=> Succinate semialdehyde. 4-Aminobutanoate + 2-Oxoglutarate <=> Succinate semialdehyde + L-Glutamate (R01648, EC 2.6.1.19). Catalysed by 4-aminobutyrate aminotransferase: K1J60_03400, K1J60_07930; 4-aminobutyrate aminotransferase / (S)-3-amino-2-methylpropionate transaminase / 5-aminovalerate transaminase: gabT (K1J60_12480).
Step 3: Succinate semialdehyde => Succinate. Succinate semialdehyde + NAD+ + H2O <=> Succinate + NADH + H+ (R00713, EC 1.2.1.16). Catalysed by succinate-semialdehyde dehydrogenase / glutarate-semialdehyde dehydrogenase: K1J60_03390, K1J60_16800, K1J60_38380. Alternatively: Succinate semialdehyde + NADP+ + H2O <=> Succinate + NADPH + H+ (R00714, EC 1.2.1.16, 1.2.1.79). Catalysed by succinate-semialdehyde dehydrogenase / glutarate-semialdehyde dehydrogenase: K1J60_03390, K1J60_16800, K1J60_38380.

## Further reactions
- L-Glutamate <=> Ammonia + 2-Oxoglutarate. L-Glutamate + NAD+ + H2O <=> 2-Oxoglutarate + Ammonia + NADH + H+ (R00243, EC 1.4.1.2, 1.4.1.3). Catalysed by glutamate dehydrogenase (NAD(P)+): K1J60_05240, K1J60_19070; glutamate dehydrogenase: K1J60_26875.
- L-Glutamate <=> Ammonia + 2-Oxoglutarate. L-Glutamate + NADP+ + H2O <=> 2-Oxoglutarate + Ammonia + NADPH + H+ (R00248, EC 1.4.1.13, 1.4.1.3). Catalysed by glutamate dehydrogenase (NAD(P)+): K1J60_05240, K1J60_19070; glutamate synthase (NADPH) large chain: gltB (K1J60_33555); glutamate synthase (NADPH) small chain: K1J60_33560, K1J60_33925.
- L-Glutamine + 2-Oxoglutarate => L-Glutamate. 2 L-Glutamate + NADP+ <=> L-Glutamine + 2-Oxoglutarate + NADPH + H+ (R00114, EC 1.4.1.13). Catalysed by glutamate synthase (NADPH) large chain: gltB; glutamate synthase (NADPH) small chain: K1J60_33560, K1J60_33925.
- L-Glutamate => L-Glutamine. ATP + L-Glutamate + Ammonia <=> ADP + Orthophosphate + L-Glutamine (R00253, EC 6.3.1.2). Catalysed by glutamine synthetase: K1J60_02935, K1J60_32470, K1J60_32610, glnA (K1J60_32665), K1J60_36305.
- L-Glutamine => Ammonia + L-Glutamate. L-Glutamine + H2O <=> L-Glutamate + Ammonia (R00256, EC 3.5.1.2, 6.3.5.5). Catalysed by glutaminase: K1J60_41630; carbamoyl-phosphate synthase large subunit: carB (K1J60_37015); carbamoyl-phosphate synthase small subunit: carA (K1J60_37010); phosphoribosylformylglycinamidine synthase subunit PurQ / glutaminase: purQ (K1J60_22940).
- L-Glutamine => Carbamoyl phosphate. 2 ATP + L-Glutamine + HCO3- + H2O <=> 2 ADP + Orthophosphate + L-Glutamate + Carbamoyl phosphate (R00575, EC 6.3.5.5). Catalysed by carbamoyl-phosphate synthase large subunit: carB; carbamoyl-phosphate synthase small subunit: carA.
- L-Glutamine => D-Glucosamine 6-phosphate. L-Glutamine + D-Fructose 6-phosphate <=> L-Glutamate + D-Glucosamine 6-phosphate (R00768, EC 2.6.1.16). Catalysed by glutamine---fructose-6-phosphate transaminase (isomerizing): glmS (K1J60_17050), glmS (K1J60_27985).
- L-Glutamine => 5-Phosphoribosylamine. 5-Phosphoribosylamine + Diphosphate + L-Glutamate <=> L-Glutamine + 5-Phospho-alpha-D-ribose 1-diphosphate + H2O (R01072, EC 2.4.2.14). Catalysed by amidophosphoribosyltransferase: purF (K1J60_22965).
- (S)-1-Pyrroline-5-carboxylate <=> L-Glutamate. (S)-1-Pyrroline-5-carboxylate + NAD+ + 2 H2O <=> L-Glutamate + NADH + H+ (R00707, EC 1.2.1.88). Catalysed by 1-pyrroline-5-carboxylate dehydrogenase: pruA (K1J60_13110).
- (S)-1-Pyrroline-5-carboxylate <=> L-Glutamate. (S)-1-Pyrroline-5-carboxylate + NADP+ + 2 H2O <=> L-Glutamate + NADPH + H+ (R00708, EC 1.2.1.88). Catalysed by 1-pyrroline-5-carboxylate dehydrogenase: pruA.
- L-Alanine <=> Pyruvate. L-Alanine + 2-Oxoglutarate <=> Pyruvate + L-Glutamate (R00258, EC 2.6.1.2). Catalysed by alanine-synthesizing transaminase: K1J60_09350, K1J60_15780.
- Pyruvate => L-Alanine. L-Alanine + NAD+ + H2O <=> Pyruvate + Ammonia + NADH + H+ (R00396, EC 1.4.1.1). Catalysed by alanine dehydrogenase: ald (K1J60_35305).
- L-Aspartate <=> Oxaloacetate. L-Aspartate + 2-Oxoglutarate <=> Oxaloacetate + L-Glutamate (R00355, EC 2.6.1.1). Catalysed by aspartate aminotransferase: K1J60_17470, K1J60_19080.
- L-Aspartate => Oxaloacetate. L-Aspartate + H2O + Oxygen <=> Oxaloacetate + Ammonia + Hydrogen peroxide (R00357, EC 1.4.3.16). Catalysed by L-aspartate oxidase: K1J60_18670.
- L-Aspartate => Fumarate. L-Aspartate <=> Fumarate + Ammonia (R00490, EC 4.3.1.1). Catalysed by aspartate ammonia-lyase: aspA (K1J60_03315), aspA (K1J60_41625).
- L-Aspartate <=> L-Asparagine. ATP + L-Aspartate + L-Glutamine + H2O <=> AMP + Diphosphate + L-Asparagine + L-Glutamate (R00578, EC 6.3.5.4). Catalysed by asparagine synthase (glutamine-hydrolysing): K1J60_40175.
- L-Aspartate => N6-(1,2-Dicarboxyethyl)-AMP. GTP + IMP + L-Aspartate <=> GDP + Orthophosphate + N6-(1,2-Dicarboxyethyl)-AMP (R01135, EC 6.3.4.4). Catalysed by adenylosuccinate synthase: K1J60_19605.
- N6-(1,2-Dicarboxyethyl)-AMP => Fumarate. N6-(1,2-Dicarboxyethyl)-AMP <=> Fumarate + AMP (R01083, EC 4.3.2.2). Catalysed by adenylosuccinate lyase: purB (K1J60_38090).
- L-Aspartate => N-Carbamoyl-L-aspartate. Carbamoyl phosphate + L-Aspartate <=> Orthophosphate + N-Carbamoyl-L-aspartate (R01397, EC 2.1.3.2). Catalysed by aspartate carbamoyltransferase catalytic subunit: K1J60_36995.
- L-Aspartate => N-(L-Arginino)succinate. ATP + L-Citrulline + L-Aspartate <=> AMP + Diphosphate + N-(L-Arginino)succinate (R01954, EC 6.3.4.5). Catalysed by argininosuccinate synthase: argG (K1J60_21135).
- N-(L-Arginino)succinate => Fumarate. N-(L-Arginino)succinate <=> Fumarate + L-Arginine (R01086, EC 4.3.2.1). Catalysed by argininosuccinate lyase: argH (K1J60_36525).

The pathway described above: Alanine, aspartate and glutamate metabolism - Streptomyces akebiae
KEGG pathway sakb00250
Class: Metabolism > Amino acid metabolism

## Modules complete in this genome
- GABA (gamma-Aminobutyrate) shunt (M00027)
